Heparan sulfate biosynthesis in Coptotermes formosanus

Class: Glycan metabolism. Proteins placed by automatic annotation (unreviewed entries).

Member: protein xylosyltransferase (EC 2.4.2.26). Genes: Cfor_01394 (A0A6L2PKL1)
  L-seryl-[protein] + UDP-alpha-D-xylose = 3-O-(beta-D-xylosyl)-L-seryl-[protein] + UDP + H(+) [RHEA:50192]
